A KEGG organism pathway
Organism: Chroococcidiopsis thermalis (Prokaryotes > Bacteria > Cyanobacteriota > Chroococcidiopsis)
The steps and any description are KEGG's general ones. This genome's genes are matched to them by orthology.

## Genes
Chro_4375: ribonuclease, Rne/Rng family [K08300; EC 3.1.26.12]
Chro_2786: enolase [K01689; EC 4.2.1.11]
Chro_4217: polyribonucleotide nucleotidyltransferase [K00962; EC 2.7.7.8]
Chro_4886: RNAse R [K12573; EC 3.1.13.1]
Chro_3491: DEAD/DEAH box helicase domain protein [K05592; EC 5.6.2.7]
Chro_5413: ATP-dependent DNA helicase RecQ [K03654; EC 5.6.2.4]
Chro_4694: ATP-dependent DNA helicase RecQ [K03654; EC 5.6.2.4]
Chro_1799: RNA-metabolising metallo-beta-lactamase [K12574; EC 3.1.-.-]
Chro_1724: chaperone protein DnaK [K04043]
Chro_1288: chaperone protein DnaK [K04043]
Chro_2083: chaperone protein DnaK [K04043]
Chro_0583: chaperonin GroEL [K04077; EC 5.6.1.7]
Chro_0472: chaperonin GroEL [K04077; EC 5.6.1.7]
Chro_4840: hypothetical protein [K03666]
Chro_2739: Polyphosphate kinase [K00937; EC 2.7.4.1]
Chro_1932: protein of unknown function DUF344 [K22468; EC 2.7.4.34]

This pathway is RNA degradation - Chroococcidiopsis thermalis.
KEGG pathway cthe03018
Class: Genetic Information Processing > Folding, sorting and degradation
